Organism: Glycine max
Source: MapMan bin assignment (MapMan store resource 533)

Genes assigned to this bin (12):
LOC100777122 LOC100799835 LOC100798783 glyma.17g244100 LOC100802114 LOC100812523 LOC100777639 glyma.17g243900 glyma.14g081400 LOC100783909 LOC100802647 LOC100776229

MapMan bin: Lipid metabolism > glycerolipid metabolism > glycerolipid degradation > phospholipase activities > phospholipase A2 activities > phospholipase A2 (pPLA2-II)
Identifier: 5.2.10.2.2.3
Parent bin: Lipid metabolism > glycerolipid metabolism > glycerolipid degradation > phospholipase activities > phospholipase A2 activities
